EMBL GEMs Microlunatus soli DSM 21800: Purine metabolism
Organism: Microlunatus soli DSM 21800
3 reactions and 3 genes.
The model file names no subsystems; reactions are grouped by the subsystem or pathway that their identifiers have in BiGG, VMH, KEGG or MetaCyc, so a group may be only a fragment of its pathway.

1. Allantoin transport in via proton symport
   Allantoin [extracellular space] + H+ [extracellular space] <=> Allantoin [cytosol] + H+ [cytosol]
   Genes: WP_091527579.1

2. Gnnuc, EC 3.2.2.8
   Guanosine + H2O => Guanine + D-Ribose  (cytosol)
   Genes: WP_091519800.1

3. Nucleoside diphosphate kinase  ATPIDP, EC 2.7.4.6
   ATP + IDP => ADP + ITP  (cytosol)
   Genes: WP_091527564.1